MapMan bin: Protein translocation > chloroplast > inner envelope Sec2 post-import insertion system > component SecY2
Species: Beta vulgaris
Database: MapMan bin assignment (PLAZA 5.0)
Identifier: 23.1.4.2
Parent bin: Protein translocation > chloroplast > inner envelope Sec2 post-import insertion system

Genes assigned to this bin (1):
- EL10Ac4g08368
